A KEGG organism pathway
Organism: Billgrantia diversa (Prokaryotes > Bacteria > other Gammaproteobacteria > Billgrantia)
The steps and any description are KEGG's general ones. This genome's genes are matched to them by orthology.

## Reactions
* L-2,3-Diaminopropanoate => 2-[(L-Alanin-3-ylcarbamoyl)methyl]-2-hydroxybutanedioate. ATP + L-2,3-Diaminopropanoate + Citrate <=> AMP + Diphosphate + 2-[(L-Alanin-3-ylcarbamoyl)methyl]-2-hydroxybutanedioate (R12308, EC 6.3.2.54). Catalysed by L-2,3-diaminopropanoate---citrate ligase: HNO52_07935.
* 2-[(L-Alanin-3-ylcarbamoyl)methyl]-2-hydroxybutanedioate => 2-[(2-Aminoethylcarbamoyl)methyl]-2-hydroxybutanedioate. 2-[(L-Alanin-3-ylcarbamoyl)methyl]-2-hydroxybutanedioate <=> 2-[(2-Aminoethylcarbamoyl)methyl]-2-hydroxybutanedioate + CO2 (R12309, EC 4.1.1.117). Catalysed by 2-[(L-alanin-3-ylcarbamoyl)methyl]-2-hydroxybutanedioate decarboxylase: HNO52_07950.
* 2-[(2-Aminoethylcarbamoyl)methyl]-2-hydroxybutanedioate => 2-[(L-Alanin-3-ylcarbamoyl)methyl]-3-(2-aminoethylcarbamoyl)-2-hydroxypropanoate. ATP + 2-[(2-Aminoethylcarbamoyl)methyl]-2-hydroxybutanedioate + L-2,3-Diaminopropanoate <=> AMP + Diphosphate + 2-[(L-Alanin-3-ylcarbamoyl)methyl]-3-(2-aminoethylcarbamoyl)-2-hydroxypropanoate (R12311, EC 6.3.2.55). Catalysed by 2-[(L-alanin-3-ylcarbamoyl)methyl]-3-(2-aminoethylcarbamoyl)-2-hydroxypropanoate/diaminobutyryl-citryl-ethanolamine synthase: HNO52_07940.
* 2-[(L-Alanin-3-ylcarbamoyl)methyl]-3-(2-aminoethylcarbamoyl)-2-hydroxypropanoate => Staphyloferrin B. ATP + 2-[(L-Alanin-3-ylcarbamoyl)methyl]-3-(2-aminoethylcarbamoyl)-2-hydroxypropanoate + 2-Oxoglutarate <=> AMP + Diphosphate + Staphyloferrin B (R12312, EC 6.3.2.56). Catalysed by staphyloferrin B/achromobactin synthase: HNO52_07955.

This pathway is Biosynthesis of various other secondary metabolites - Billgrantia diversa.
KEGG pathway hamc00997
Class: Metabolism > Biosynthesis of other secondary metabolites
